Organism: Gellertiella hungarica. Proteins placed by automatic annotation (unreviewed entries).

Sub-pathway: 5-phospho-alpha-D-ribose 1-diphosphate from D-ribose 5-phosphate (route I)
Step 1 of 1: ribose-phosphate diphosphokinase (EC 2.7.6.1). Genes: prs (GGR23_000568, A0A7W6J3H5)
  D-ribose 5-phosphate + ATP = 5-phospho-alpha-D-ribose 1-diphosphate + AMP + H(+) [RHEA:15609]

Sub-pathway: 5-phospho-alpha-D-ribose 1-diphosphate from D-ribose 5-phosphate (route II)
Step 3 of 3: ribose 1,5-bisphosphate phosphokinase (EC 2.7.4.23). Genes: phnN (GGR23_003031, A0A7W6J8F4)
  alpha-D-ribose 1,5-bisphosphate + ATP = 5-phospho-alpha-D-ribose 1-diphosphate + ADP [RHEA:20109]

Not placed at a step:
Member: phosphopentomutase (EC 5.4.2.7). Genes: deoB (GGR23_003682, A0A7W6J9M1)
  2-deoxy-alpha-D-ribose 1-phosphate = 2-deoxy-D-ribose 5-phosphate [RHEA:27658]
  alpha-D-ribose 1-phosphate = D-ribose 5-phosphate [RHEA:18793]

Pathway: 5-phospho-alpha-D-ribose 1-diphosphate biosynthesis (metabolic intermediate biosynthesis) in Gellertiella hungarica.
